Pathway: Ribosome - Methanosarcina thermophila TM-1
KEGG pathway mthr03010
Organism: Methanosarcina thermophila TM-1 (Prokaryotes > Archaea > Methanobacteriota > Methanosarcina)
Projected from a reference pathway through KEGG orthologs, so not all of it need apply to this organism.
Class: Genetic Information Processing > Translation

## Genes
MSTHT_2115: SSU ribosomal protein SAe (S2p) [K02967]
MSTHT_1159: SSU ribosomal protein S3e (S3p) [K02982]
MSTHT_1135: SSU ribosomal protein S9e (S4p) [K02986]
MSTHT_1145: SSU ribosomal protein S2e (S5p) [K02988]
MSTHT_1006: SSU ribosomal protein S5e (S7p) [K02992]
MSTHT_1150: SSU ribosomal protein S15Ae (S8p) [K02994]
MSTHT_2112: SSU ribosomal protein S16e (S9p) [K02996]
MSTHT_1009: SSU ribosomal protein S20e (S10p) [K02946]
MSTHT_1134: SSU ribosomal protein S14e (S11p) [K02948]
MSTHT_1005: SSU ribosomal protein S23e (S12p) [K02950]
MSTHT_1136: SSU ribosomal protein S18e (S13p) [K02952]
MSTHT_1151: SSU ribosomal protein S29e (S14p) [K02954]
MSTHT_1341: SSU ribosomal protein S13e (S15p) [K02956]
MSTHT_1156: SSU ribosomal protein S11e (S17p) [K02961]
MSTHT_1161: SSU ribosomal protein S15e (S19p) [K02965]
MSTHT_0073: SSU ribosomal protein S3Ae [K02984]
MSTHT_1153: SSU ribosomal protein S4e [K02987]
MSTHT_0879: SSU ribosomal protein S6e [K02991]
MSTHT_1217: SSU ribosomal protein S8e [K02995]
MSTHT_1671: SSU ribosomal protein S17e [K02962]
MSTHT_1421: SSU ribosomal protein S19e [K02966]
MSTHT_2417: SSU ribosomal protein S24e [K02974]
MSTHT_2217: SSU ribosomal protein S27e [K02978]
MSTHT_2416: SSU ribosomal protein S27Ae [K02977]
MSTHT_0875: SSU ribosomal protein S28e [K02979]
MSTHT_1597: LSU ribosomal protein L10Ae (L1p) [K02863]
MSTHT_1162: LSU ribosomal protein L8e (L2p) [K02886]
MSTHT_1165: LSU ribosomal protein L3e (L3p) [K02906]
MSTHT_1152: LSU ribosomal protein L11e (L5p) [K02931]
MSTHT_1149: LSU ribosomal protein L9e (L6p) [K02933]
MSTHT_1598: LSU ribosomal protein P0 (L10p) [K02864]
MSTHT_1596: LSU ribosomal protein L12e (L11p) [K02867]
MSTHT_1599: LSU ribosomal protein L12a (P1/P2) [K02869]
MSTHT_2111: LSU ribosomal protein L13Ae (L13p) [K02871]
MSTHT_1155: LSU ribosomal protein L23e (L14p) [K02874]
MSTHT_1143: LSU ribosomal protein L27Ae (L15p) [K02876]
MSTHT_1146: LSU ribosomal protein L5e (L18p) [K02881]
MSTHT_1160: LSU ribosomal protein L17e (L22p) [K02890]
MSTHT_1163: LSU ribosomal protein L23Ae (L23p) [K02892]
MSTHT_1154: LSU ribosomal protein L26e (L24p) [K02895]
MSTHT_1158: LSU ribosomal protein L35e (L29p) [K02904]
MSTHT_1144: LSU ribosomal protein L7e (L30p) [K02907]
MSTHT_1164: LSU ribosomal protein L1e (L4p) [K02930]
MSTHT_0874: LSU ribosomal protein L7Ae [K02936]
MSTHT_1953: LSU ribosomal protein L10e (L16p) [K02866]
MSTHT_0318: LSU ribosomal protein L15e [K02877]
MSTHT_2110: LSU ribosomal protein L18e [K02883]
MSTHT_1147: LSU ribosomal protein L19e [K02885]
MSTHT_0616: LSU ribosomal protein L21e [K02889]
MSTHT_0876: LSU ribosomal protein L24e [K02896]
MSTHT_1003: LSU ribosomal protein L30e [K02908]
MSTHT_1425: LSU ribosomal protein L31e [K02910]
MSTHT_1148: LSU ribosomal protein L32e [K02912]
MSTHT_0309: LSU ribosomal protein L37Ae [K02921]
MSTHT_1424: LSU ribosomal protein L39e [K02924]
MSTHT_1545: LSU ribosomal protein L40e [K02927]
MSTHT_2218: LSU ribosomal protein L44e [K02929]
MSTHT_1427: LSU ribosomal protein L18Ae [K02944]
MSTHT_2591: small subunit ribosomal RNA [K01977]
MSTHT_2564: small subunit ribosomal RNA [K01977]
MSTHT_2606: small subunit ribosomal RNA [K01977]
MSTHT_2604: large subunit ribosomal RNA [K01980]
MSTHT_2565: large subunit ribosomal RNA [K01980]
MSTHT_2590: large subunit ribosomal RNA [K01980]
MSTHT_2566: 5S ribosomal RNA [K01985]
